Protein translocation > peroxisome > importomer translocation system > cargo-receptor system > component Pex7
Gossypium hirsutum, MapMan bin assignment (PLAZA 5.0)

Identifier: 23.4.1.1.2
Parent bin: Protein translocation > peroxisome > importomer translocation system > cargo-receptor system

Genes assigned to this bin (2):
- Gohir.A10G036800
- Gohir.D10G037400
